UMP biosynthesis via de novo pathway in Ursus americanus

Class: Pyrimidine metabolism. Proteins placed by automatic annotation (unreviewed entries).

Sub-pathway: (S)-dihydroorotate from bicarbonate
Step 2 of 3: aspartate carbamoyltransferase (EC 2.1.3.2); carbamoyl-phosphate synthase (glutamine-hydrolyzing) (EC 6.3.5.5); dihydroorotase (EC 3.5.2.3); carbamoyl-phosphate synthase (ammonia) (EC 6.3.4.16); glutaminase (EC 3.5.1.2). Genes: CAD (A0A452QRE8)
  carbamoyl phosphate + L-aspartate = N-carbamoyl-L-aspartate + phosphate + H(+) [RHEA:20013]
  hydrogencarbonate + L-glutamine + 2 ATP + H2O = carbamoyl phosphate + L-glutamate + 2 ADP + phosphate + 2 H(+) [RHEA:18633]
  (S)-dihydroorotate + H2O = N-carbamoyl-L-aspartate + H(+) [RHEA:24296]
  hydrogencarbonate + NH4(+) + 2 ATP = carbamoyl phosphate + 2 ADP + phosphate + 2 H(+) [RHEA:18029]
  L-glutamine + H2O = L-glutamate + NH4(+) [RHEA:15889]

Sub-pathway: orotate from (S)-dihydroorotate (quinone route)
Step 1 of 1: dihydroorotate dehydrogenase (quinone) (EC 1.3.5.2). Genes: DHODH (A0A452S2L2)
  (S)-dihydroorotate + a quinone = orotate + a quinol [RHEA:30187]

Sub-pathway: UMP from orotate
Step 2 of 2: orotidine-5'-phosphate decarboxylase (EC 4.1.1.23). Genes: UMPS (A0A452Q8A0)
  orotidine 5'-phosphate + H(+) = UMP + CO2 [RHEA:11596]
